Riboflavin biosynthesis in Paenibacillus elgii

Class: Cofactor biosynthesis. Proteins placed by automatic annotation (unreviewed entries).

Sub-pathway: 2-hydroxy-3-oxobutyl phosphate from D-ribulose 5-phosphate
Step 1 of 1: 3,4-dihydroxy-2-butanone-4-phosphate synthase (EC 4.1.99.12); GTP cyclohydrolase II (EC 3.5.4.25). Genes: ribBA (AV654_29825, A0A161S530)
  D-ribulose 5-phosphate = (2S)-2-hydroxy-3-oxobutyl phosphate + formate + H(+) [RHEA:18457]
  GTP + 4 H2O = 2,5-diamino-6-hydroxy-4-(5-phosphoribosylamino)-pyrimidine + formate + 2 phosphate + 3 H(+) [RHEA:23704]

Sub-pathway: 5-amino-6-(D-ribitylamino)uracil from GTP
Step 2 of 4: diaminohydroxyphosphoribosylaminopyrimidine deaminase (EC 3.5.4.26); 5-amino-6-(5-phosphoribosylamino)uracil reductase (EC 1.1.1.193). Genes: AV654_29835 (A0A163V459)
  2,5-diamino-6-hydroxy-4-(5-phosphoribosylamino)-pyrimidine + H2O + H(+) = 5-amino-6-(5-phospho-D-ribosylamino)uracil + NH4(+) [RHEA:21868]
  5-amino-6-(5-phospho-D-ribitylamino)uracil + NADP(+) = 5-amino-6-(5-phospho-D-ribosylamino)uracil + NADPH + H(+) [RHEA:17845]

Sub-pathway: riboflavin from 2-hydroxy-3-oxobutyl phosphate and 5-amino-6-(D-ribitylamino)uracil
Step 1 of 2: 6,7-dimethyl-8-ribityllumazine synthase (EC 2.5.1.78). Genes: ribH (AV654_29820, A0A165Q9V6)
  (2S)-2-hydroxy-3-oxobutyl phosphate + 5-amino-6-(D-ribitylamino)uracil = 6,7-dimethyl-8-(1-D-ribityl)lumazine + phosphate + 2 H2O + H(+) [RHEA:26152]
